LPS core biosynthesis in Siphonobacter curvatus

Class: Bacterial outer membrane biogenesis. Proteins placed by automatic annotation (unreviewed entries).

Member: lipid IVA 3-deoxy-D-manno-octulosonic acid transferase (EC 2.4.99.12). Genes: C5O19_05170 (A0A2S7ITF8)
  lipid IVA (E. coli) + CMP-3-deoxy-beta-D-manno-octulosonate = alpha-Kdo-(2->6)-lipid IVA (E. coli) + CMP + H(+) [RHEA:28066]
